Pathway: Terpenoid backbone biosynthesis - Pantoea dispersa
KEGG pathway pdip00900
Organism: Pantoea dispersa (Prokaryotes > Bacteria > Enterobacteria > Pantoea)
Derived from the reference map by orthology, which does not show that the pathway is active here.
Only part of this genome's gene assignments is listed here.
Class: Metabolism > Metabolism of terpenoids and polyketides

[C5 isoprenoid biosynthesis, non-mevalonate pathway (module M00096, complete in this genome)]
1. D-Glyceraldehyde 3-phosphate + Pyruvate <=> 1-Deoxy-D-xylulose 5-phosphate. Pyruvate + D-Glyceraldehyde 3-phosphate <=> 1-Deoxy-D-xylulose 5-phosphate + CO2 (R05636, EC 2.2.1.7). Catalysed by 1-deoxy-D-xylulose-5-phosphate synthase: dxs (KFZ74_15305).
2. 1-Deoxy-D-xylulose 5-phosphate => 2-C-Methyl-D-erythritol 4-phosphate. 2-C-Methyl-D-erythritol 4-phosphate + NADP+ <=> 1-Deoxy-D-xylulose 5-phosphate + NADPH + H+ (R05688, EC 1.1.1.267). Catalysed by 1-deoxy-D-xylulose-5-phosphate reductoisomerase: ispC (KFZ74_16170).
3. 2-C-Methyl-D-erythritol 4-phosphate => 4-(Cytidine 5'-diphospho)-2-C-methyl-D-erythritol. 2-C-Methyl-D-erythritol 4-phosphate + CTP <=> 4-(Cytidine 5'-diphospho)-2-C-methyl-D-erythritol + Diphosphate (R05633, EC 2.7.7.60). Catalysed by 2-C-methyl-D-erythritol 4-phosphate cytidylyltransferase: ispD (KFZ74_04550).
4. 4-(Cytidine 5'-diphospho)-2-C-methyl-D-erythritol => 2-Phospho-4-(cytidine 5'-diphospho)-2-C-methyl-D-erythritol. 4-(Cytidine 5'-diphospho)-2-C-methyl-D-erythritol + ATP <=> 2-Phospho-4-(cytidine 5'-diphospho)-2-C-methyl-D-erythritol + ADP (R05634, EC 2.7.1.148). Catalysed by 4-diphosphocytidyl-2-C-methyl-D-erythritol kinase: ispE (KFZ74_08820).
5. 2-Phospho-4-(cytidine 5'-diphospho)-2-C-methyl-D-erythritol => 2-C-Methyl-D-erythritol 2,4-cyclodiphosphate. 2-Phospho-4-(cytidine 5'-diphospho)-2-C-methyl-D-erythritol <=> 2-C-Methyl-D-erythritol 2,4-cyclodiphosphate + CMP (R05637, EC 4.6.1.12). Catalysed by 2-C-methyl-D-erythritol 2,4-cyclodiphosphate synthase: ispF (KFZ74_04555).
6. 2-C-Methyl-D-erythritol 2,4-cyclodiphosphate => 1-Hydroxy-2-methyl-2-butenyl 4-diphosphate. 2-C-Methyl-D-erythritol 2,4-cyclodiphosphate + 2 Reduced ferredoxin <=> 1-Hydroxy-2-methyl-2-butenyl 4-diphosphate + H2O + 2 Oxidized ferredoxin (R08689, EC 1.17.7.1). Catalysed by (E)-4-hydroxy-3-methylbut-2-enyl-diphosphate synthase: ispG (KFZ74_05295). Alternatively: 1-Hydroxy-2-methyl-2-butenyl 4-diphosphate + H2O + Oxidized flavodoxin <=> 2-C-Methyl-D-erythritol 2,4-cyclodiphosphate + Reduced flavodoxin (R10859, EC 1.17.7.3). Catalysed by (E)-4-hydroxy-3-methylbut-2-enyl-diphosphate synthase: ispG.
7. 1-Hydroxy-2-methyl-2-butenyl 4-diphosphate => Isopentenyl diphosphate. 1-Hydroxy-2-methyl-2-butenyl 4-diphosphate + 2 Reduced ferredoxin + 2 H+ <=> Isopentenyl diphosphate + 2 Oxidized ferredoxin + H2O (R05884, EC 1.17.7.4). Catalysed by 4-hydroxy-3-methylbut-2-en-1-yl diphosphate reductase: ispH (KFZ74_16755).
8. Isopentenyl diphosphate <=> Dimethylallyl diphosphate (R01123, EC 5.3.3.2). Catalysed by isopentenyl-diphosphate Delta-isomerase: idi (KFZ74_13750).

[C10-C20 isoprenoid biosynthesis, bacteria (module M00364, complete in this genome)]
1. Dimethylallyl diphosphate + Isopentenyl diphosphate => Geranyl diphosphate. Dimethylallyl diphosphate + Isopentenyl diphosphate <=> Diphosphate + Geranyl diphosphate (R01658, EC 2.5.1.1). Catalysed by farnesyl diphosphate synthase: ispA (KFZ74_15300).
2. Geranyl diphosphate + Isopentenyl diphosphate => trans,trans-Farnesyl diphosphate. Geranyl diphosphate + Isopentenyl diphosphate <=> Diphosphate + trans,trans-Farnesyl diphosphate (R02003, EC 2.5.1.10). Catalysed by farnesyl diphosphate synthase: ispA.
3. trans,trans-Farnesyl diphosphate + Isopentenyl diphosphate => Geranylgeranyl diphosphate. Reaction R02061.

[Further reactions]
1-Hydroxy-2-methyl-2-butenyl 4-diphosphate => Dimethylallyl diphosphate. Dimethylallyl diphosphate + 2 Oxidized ferredoxin + H2O <=> 1-Hydroxy-2-methyl-2-butenyl 4-diphosphate + 2 Reduced ferredoxin + 2 H+ (R08210, EC 1.17.7.4). Catalysed by 4-hydroxy-3-methylbut-2-en-1-yl diphosphate reductase: ispH.
trans,trans-Farnesyl diphosphate => di-trans,poly-cis-Undecaprenyl diphosphate. trans,trans-Farnesyl diphosphate + 8 Isopentenyl diphosphate <=> di-trans,poly-cis-Undecaprenyl diphosphate + 8 Diphosphate (R06447, EC 2.5.1.31). Catalysed by undecaprenyl diphosphate synthase: ispU (KFZ74_16165).
trans,trans-Farnesyl diphosphate => all-trans-Octaprenyl diphosphate. trans,trans-Farnesyl diphosphate + 5 Isopentenyl diphosphate <=> all-trans-Octaprenyl diphosphate + 5 Diphosphate (R09248, EC 2.5.1.90). Catalysed by octaprenyl-diphosphate synthase: ispB (KFZ74_17405).

[Modules complete in this genome]
C10-C20 isoprenoid biosynthesis, bacteria (M00364)
C5 isoprenoid biosynthesis, non-mevalonate pathway (M00096)
